1-deoxy-D-xylulose 5-phosphate biosynthesis in Allosphingosinicella indica

Class: Metabolic intermediate biosynthesis. Proteins placed by automatic annotation (unreviewed entries).

Sub-pathway: 1-deoxy-D-xylulose 5-phosphate from D-glyceraldehyde 3-phosphate and pyruvate
Step 1 of 1: 1-deoxy-D-xylulose-5-phosphate synthase (EC 2.2.1.7). Genes: dxs (SAMN06295910_1520, A0A1X7GC78)
  D-glyceraldehyde 3-phosphate + pyruvate + H(+) = 1-deoxy-D-xylulose 5-phosphate + CO2 [RHEA:12605]
